One subsystem of AGORA2 Escherichia coli ERR2221214, a genome-scale metabolic model of Escherichia coli ERR2221214, version 2.01: 9 reactions and 14 genes.

reaction | equation | compartment | EC | gene rule | PMID
glutamate racemase | D-Glutamate ⇌ L-glutamate | cytosol | 5.1.1.3 | ERR2221214.contigs.RAST.CDS.1515 | -
4-aminobutyrate transaminase | 4-Aminobutanoate + 2-Oxoglutarate ⇌ L-glutamate + Succinic semialdehyde | cytosol | 2.6.1.19 | ERR2221214.contigs.RAST.CDS.3537 | -
Glutamine Synthetase | ATP + L-glutamate + Ammonium → ADP + L-glutamine + H+ + phosphate | cytosol | 6.3.1.2 | ERR2221214.contigs.RAST.CDS.1667 | -
glutaminase | L-glutamine + H2O → L-glutamate + Ammonium | cytosol | 1.4.1.13, 1.4.7.1, 3.5.1.2, 3.5.1.38, 4.3.3.6, 6.3.4.2, 6.3.5.2, 6.3.5.4, 6.3.5.5 | ERR2221214.contigs.RAST.CDS.2375 or ERR2221214.contigs.RAST.CDS.3603 | -
Glutamate Decarboxylase | L-glutamate + H+ → 4-Aminobutanoate + CO2 | cytosol | 4.1.1.15 | ERR2221214.contigs.RAST.CDS.3568 or ERR2221214.contigs.RAST.CDS.2596 or ERR2221214.contigs.RAST.CDS.102 or ERR2221214.contigs.RAST.CDS.2881 | -
glutamate dehydrogenase (NADP) | L-glutamate + H2O + NADP+ ⇌ 2-Oxoglutarate + H+ + NADPH + Ammonium | cytosol | 1.4.1.4 | ERR2221214.contigs.RAST.CDS.3812 | -
L-Glutamate:NADP+ oxidoreductase (transaminating) | 2 L-glutamate + NADP+ ⇌ 2-Oxoglutarate + L-glutamine + H+ + NADPH | cytosol | 1.4.1.13 | ERR2221214.contigs.RAST.CDS.2941 and (ERR2221214.contigs.RAST.CDS.3550 or ERR2221214.contigs.RAST.CDS.2940) | -
1-pyrroline-5-carboxylate dehydrogenase | 1-Pyrroline-5-carboxylate + 2 H2O + NAD+ → L-glutamate + H+ + NADH | cytosol | 1.5.1.12 | ERR2221214.contigs.RAST.CDS.846 | -
1-pyrroline-5-carboxylate dehydrogenase | L-Glutamate 5-semialdehyde + H2O + NAD+ → L-glutamate + 2 H+ + NADH | cytosol | 1.5.1.12 | ERR2221214.contigs.RAST.CDS.846 | -

Genes: ERR2221214.contigs.RAST.CDS.3537, ERR2221214.contigs.RAST.CDS.1667, ERR2221214.contigs.RAST.CDS.3568, ERR2221214.contigs.RAST.CDS.2596, ERR2221214.contigs.RAST.CDS.102, ERR2221214.contigs.RAST.CDS.2881, ERR2221214.contigs.RAST.CDS.3812, ERR2221214.contigs.RAST.CDS.2375, ERR2221214.contigs.RAST.CDS.3603, ERR2221214.contigs.RAST.CDS.2941, ERR2221214.contigs.RAST.CDS.3550, ERR2221214.contigs.RAST.CDS.2940, ERR2221214.contigs.RAST.CDS.1515, ERR2221214.contigs.RAST.CDS.846

Subsystem: Glutamate metabolism